EMBL GEMs Ralstonia solanacearum GMI1000: Membrane Lipid Metabolism
Organism: Ralstonia solanacearum GMI1000
56 reactions and 36 genes.
The model file names no subsystems; reactions are grouped by the subsystem or pathway that their identifiers have in BiGG, VMH, KEGG or MetaCyc, so a group may be only a fragment of its pathway.

1. Acyl-CoA dehydrogenase (butanoyl-CoA) (ACOAD1f), EC 1.3.99.3
   Butanoyl-CoA + Flavin adenine dinucleotide oxidized <-> Crotonoyl-CoA + Flavin adenine dinucleotide reduced  (cytosol)
   Genes: WP_011000434.1 or WP_011000496.1 or WP_011001979.1 or WP_011001980.1 or WP_011003357.1 or WP_011003950.1

2. 3-hydroxyacyl-CoA dehydratase (3-hydroxybutanoyl-CoA) (ECOAH1), EC 4.2.1.55
   (S)-3-Hydroxybutanoyl-CoA <-> Crotonoyl-CoA + H2O  (cytosol)
   Genes: WP_011002778.1 or WP_011003356.1 or WP_011003946.1 or WP_043876608.1

3. Acyl-CoA dehydrogenase (hexanoyl-CoA) (ACOAD2f), EC 1.3.99.3
   Flavin adenine dinucleotide oxidized + Hexanoyl-CoA (n-C6:0CoA) <-> Flavin adenine dinucleotide reduced + Trans-Hex-2-enoyl-CoA  (cytosol)
   Genes: WP_011000434.1 or WP_011000496.1 or WP_011001979.1 or WP_011001980.1 or WP_011003357.1 or WP_011003950.1

4. 3-hydroxyacyl-CoA dehydratase (3-hydroxyhexanoyl-CoA) (ECOAH2), EC 4.2.1.74
   (S)-3-Hydroxyhexanoyl-CoA <-> H2O + Trans-Hex-2-enoyl-CoA  (cytosol)
   Genes: WP_011002778.1 or WP_011003356.1 or WP_011003946.1

5. Acyl-CoA dehydrogenase (octanoyl-CoA) (ACOAD3f), EC 1.3.99.3
   Flavin adenine dinucleotide oxidized + Octanoyl-CoA (n-C8:0CoA) <-> Flavin adenine dinucleotide reduced + Trans-Oct-2-enoyl-CoA  (cytosol)
   Genes: WP_011000434.1 or WP_011000496.1 or WP_011001979.1 or WP_011001980.1 or WP_011003357.1

6. 3-hydroxyacyl-CoA dehydratase (3-hydroxyoctanoyl-CoA) (ECOAH3), EC 4.2.1.74
   (S)-3-Hydroxyoctanoyl-CoA <-> H2O + Trans-Oct-2-enoyl-CoA  (cytosol)
   Genes: WP_011002778.1 or WP_011003356.1 or WP_011003946.1

7. Acyl-CoA dehydrogenase (dodecanoyl-CoA) (ACOAD5f), EC 1.3.99.3
   Dodecanoyl-CoA (n-C12:0CoA) + Flavin adenine dinucleotide oxidized -> Trans-Dodec-2-enoyl-CoA + Flavin adenine dinucleotide reduced  (cytosol)
   Genes: WP_011000434.1 or WP_011000496.1 or WP_011001979.1 or WP_011001980.1 or WP_011003357.1

8. 3-hydroxyacyl-CoA dehydratase (3-hydroxydodecanoyl-CoA) (ECOAH5), EC 4.2.1.74
   (S)-3-Hydroxydodecanoyl-CoA <-> Trans-Dodec-2-enoyl-CoA + H2O  (cytosol)
   Genes: WP_011002778.1 or WP_011003356.1 or WP_011003946.1

9. Acyl-CoA dehydrogenase (tetradecanoyl-CoA) (ACOAD6f), EC 1.3.99.3
   Flavin adenine dinucleotide oxidized + Tetradecanoyl-CoA (n-C14:0CoA) <-> Flavin adenine dinucleotide reduced + Trans-Tetradec-2-enoyl-CoA  (cytosol)
   Genes: WP_011000434.1 or WP_011000496.1 or WP_011001979.1 or WP_011001980.1 or WP_011003357.1

10. 3-cis-2-trans-enoyl-CoA isomerase (CTECOAI6), EC 5.3.3.8
   Tetradecenoyl-CoA (n-C14:1CoA) <-> Trans-Tetradec-2-enoyl-CoA  (cytosol)
   Genes: WP_011003356.1 or WP_011003615.1 or WP_011003946.1

11. 3-hydroxyacyl-CoA dehydratase (3-hydroxytetradecanoyl-CoA) (ECOAH6), EC 4.2.1.74
   (S)-3-Hydroxytetradecanoyl-CoA <-> H2O + Trans-Tetradec-2-enoyl-CoA  (cytosol)
   Genes: WP_011002778.1 or WP_011003356.1 or WP_011003946.1

12. Acyl-CoA dehydrogenase (octadecanoyl-CoA) (ACOAD8f)
   Flavin adenine dinucleotide oxidized + Stearoyl-CoA (n-C18:0CoA) <-> Flavin adenine dinucleotide reduced + Trans-Octadec-2-enoyl-CoA  (cytosol)
   Genes: WP_011000434.1 or WP_011000496.1 or WP_011001979.1 or WP_011001980.1 or WP_011003357.1

13. 3-cis-2-trans-enoyl-CoA isomerase (CTECOAI8), EC 5.3.3.8
   Octadecenoyl-CoA (n-C18:1CoA) <-> Trans-Octadec-2-enoyl-CoA  (cytosol)
   Genes: WP_011003356.1 or WP_011003615.1 or WP_011003946.1

14. 3-hydroxyacyl-CoA dehydratase (3-hydroxyoctadecanoyl-CoA) (ECOAH8), EC 4.2.1.134
   (S)-3-Hydroxyoctadecanoyl-CoA <-> H2O + Trans-Octadec-2-enoyl-CoA  (cytosol)
   Genes: WP_011003356.1 or WP_011003946.1

15. 3-cis-2-trans-enoyl-CoA isomerase (CTECOAI7), EC 5.3.3.8
   Hexadecenoyl-CoA (n-C16:1CoA) <-> Trans-Hexadec-2-enoyl-CoA  (cytosol)
   Genes: WP_011003356.1 or WP_011003615.1 or WP_011003946.1

16. Acyl-CoA dehydrogenase (hexadecanoyl-CoA) (ACOAD7f), EC 1.3.99.3
   Flavin adenine dinucleotide oxidized + Palmitoyl-CoA (n-C16:0CoA) <-> Flavin adenine dinucleotide reduced + Trans-Hexadec-2-enoyl-CoA  (cytosol)
   Genes: WP_011000434.1 or WP_011000496.1 or WP_011001979.1 or WP_011001980.1 or WP_011003357.1

17. 3-hydroxyacyl-CoA dehydratase (3-hydroxyhexadecanoyl-CoA) (ECOAH7), EC 4.2.1.74
   (S)-3-Hydroxyhexadecanoyl-CoA <-> H2O + Trans-Hexadec-2-enoyl-CoA  (cytosol)
   Genes: WP_011002778.1 or WP_011003356.1 or WP_011003946.1

18. Acetyl-CoA C-acetyltransferase (ACACT1r), EC 2.3.1.9
   2 Acetyl-CoA <-> Acetoacetyl-CoA + Coenzyme A  (cytosol)
   Genes: WP_011000436.1 or WP_011001574.1 or WP_011001579.1 or WP_011001699.1 or WP_011002179.1

19. 3-hydroxyacyl-CoA dehydrogenase (acetoacetyl-CoA) (HACD1), EC 1.1.1.35
   Acetoacetyl-CoA + H+ + Nicotinamide adenine dinucleotide - reduced <-> (S)-3-Hydroxybutanoyl-CoA + Nicotinamide adenine dinucleotide  (cytosol)
   Genes: WP_011000211.1

20. 3-hydroxyacyl-CoA dehydrogenase (acetoacetyl-CoA) (HACD1i), EC 1.1.1.35
   (S)-3-Hydroxybutanoyl-CoA + Nicotinamide adenine dinucleotide -> Acetoacetyl-CoA + H+ + Nicotinamide adenine dinucleotide - reduced  (cytosol)
   Genes: WP_011002449.1 or WP_011003615.1 or WP_043876608.1

21. 3-ketoacyl-CoA thiolase (KAT1), EC 2.3.1.9
   Acetoacetyl-CoA + Coenzyme A -> 2 Acetyl-CoA  (cytosol)
   Genes: WP_011000243.1

22. Acetyl-CoA C-acyltransferase (butanoyl-CoA) (r) (ACACT2r), EC 2.3.1.9
   Acetyl-CoA + Butanoyl-CoA <-> 3-Oxohexanoyl-CoA + Coenzyme A  (cytosol)
   Genes: WP_011000436.1 or WP_011001574.1 or WP_011001579.1

23. 3-hydroxyacyl-CoA dehydrogenase (3-oxohexanoyl-CoA) (HACD2), EC 1.1.1.35
   3-Oxohexanoyl-CoA + H+ + Nicotinamide adenine dinucleotide - reduced <-> (S)-3-Hydroxyhexanoyl-CoA + Nicotinamide adenine dinucleotide  (cytosol)
   Genes: WP_011000211.1 or WP_011000435.1

24. 3-hydroxyacyl-CoA dehydrogenase (3-oxohexanoyl-CoA) (HACD2i), EC 1.1.1.35
   (S)-3-Hydroxyhexanoyl-CoA + Nicotinamide adenine dinucleotide -> 3-Oxohexanoyl-CoA + H+ + Nicotinamide adenine dinucleotide - reduced  (cytosol)
   Genes: WP_011002449.1 or WP_011003615.1

25. Acetyl-CoA C-acyltransferase (hexanoyl-CoA) (r) (ACACT3r), EC 2.3.1.9
   Acetyl-CoA + Hexanoyl-CoA (n-C6:0CoA) <-> 3-Oxooctanoyl-CoA + Coenzyme A  (cytosol)
   Genes: WP_011000436.1 or WP_011001579.1

26. 3-hydroxyacyl-CoA dehydrogenase (3-oxooctanoyl-CoA) (HACD3), EC 1.1.1.35
   3-Oxooctanoyl-CoA + H+ + Nicotinamide adenine dinucleotide - reduced <-> (S)-3-Hydroxyoctanoyl-CoA + Nicotinamide adenine dinucleotide  (cytosol)
   Genes: WP_011000211.1 or WP_011000435.1

27. 3-hydroxyacyl-CoA dehydrogenase (3-oxooctanoyl-CoA) (HACD3i), EC 1.1.1.35
   (S)-3-Hydroxyoctanoyl-CoA + Nicotinamide adenine dinucleotide -> 3-Oxooctanoyl-CoA + H+ + Nicotinamide adenine dinucleotide - reduced  (cytosol)
   Genes: WP_011002449.1 or WP_011003615.1

28. Acetyl-CoA C-acyltransferase (octanoyl-CoA) (r) (ACACT4r), EC 2.3.1.9
   Acetyl-CoA + Octanoyl-CoA (n-C8:0CoA) <-> 3-Oxodecanoyl-CoA + Coenzyme A  (cytosol)
   Genes: WP_011000436.1 or WP_011001579.1

29. 3-hydroxyacyl-CoA dehydrogenase (3-oxodecanoyl-CoA) (HACD4), EC 1.1.1.35
   3-Oxodecanoyl-CoA + H+ + Nicotinamide adenine dinucleotide - reduced <-> (S)-3-Hydroxydecanoyl-CoA + Nicotinamide adenine dinucleotide  (cytosol)
   Genes: WP_011000211.1 or WP_011000435.1

30. 3-hydroxyacyl-CoA dehydratase (3-hydroxydecanoyl-CoA) (ECOAH4), EC 4.2.1.74
   (S)-3-Hydroxydecanoyl-CoA <-> Trans-Dec-2-enoyl-CoA + H2O  (cytosol)
   Genes: WP_011002778.1 or WP_011003356.1 or WP_011003946.1

31. Acyl-CoA dehydrogenase (decanoyl-CoA) (ACOAD4f), EC 1.3.99.3
   Decanoyl-CoA (n-C10:0CoA) + Flavin adenine dinucleotide oxidized <-> Trans-Dec-2-enoyl-CoA + Flavin adenine dinucleotide reduced  (cytosol)
   Genes: WP_011000434.1 or WP_011000496.1 or WP_011001979.1 or WP_011001980.1 or WP_011003357.1

32. 3-hydroxyacyl-CoA dehydrogenase (3-oxodecanoyl-CoA) (HACD4i), EC 1.1.1.35
   (S)-3-Hydroxydecanoyl-CoA + Nicotinamide adenine dinucleotide -> 3-Oxodecanoyl-CoA + H+ + Nicotinamide adenine dinucleotide - reduced  (cytosol)
   Genes: WP_011002449.1 or WP_011003615.1

33. Acetyl-CoA C-acyltransferase (dodecanoyl-CoA) (r) (ACACT6r), EC 2.3.1.9
   Acetyl-CoA + Dodecanoyl-CoA (n-C12:0CoA) <-> 3-Oxotetradecanoyl-CoA + Coenzyme A  (cytosol)
   Genes: WP_011000436.1 or WP_011001579.1

34. 3-hydroxyacyl-CoA dehydrogenase (3-oxotetradecanoyl-CoA) (HACD6), EC 1.1.1.35
   3-Oxotetradecanoyl-CoA + H+ + Nicotinamide adenine dinucleotide - reduced <-> (S)-3-Hydroxytetradecanoyl-CoA + Nicotinamide adenine dinucleotide  (cytosol)
   Genes: WP_011000211.1 or WP_011000435.1

35. 3-hydroxyacyl-CoA dehydrogenase (3-oxotetradecanoyl-CoA) (HACD6i), EC 1.1.1.35
   (S)-3-Hydroxytetradecanoyl-CoA + Nicotinamide adenine dinucleotide -> 3-Oxotetradecanoyl-CoA + H+ + Nicotinamide adenine dinucleotide - reduced  (cytosol)
   Genes: WP_011002449.1 or WP_011003615.1

36. Acetyl-CoA C-acyltransferase (tetradecanoyl-CoA) (r) (ACACT7r), EC 2.3.1.9
   Acetyl-CoA + Tetradecanoyl-CoA (n-C14:0CoA) <-> 3-Oxohexadecanoyl-CoA + Coenzyme A  (cytosol)
   Genes: WP_011000436.1 or WP_011001579.1

37. 3-hydroxyacyl-CoA dehydrogenase (3-oxohexadecanoyl-CoA) (HACD7), EC 1.1.1.35
   3-Oxohexadecanoyl-CoA + H+ + Nicotinamide adenine dinucleotide - reduced <-> (S)-3-Hydroxyhexadecanoyl-CoA + Nicotinamide adenine dinucleotide  (cytosol)
   Genes: WP_011000211.1 or WP_011000435.1

38. 3-hydroxyacyl-CoA dehydrogenase (3-oxohexadecanoyl-CoA) (HACD7i), EC 1.1.1.35
   (S)-3-Hydroxyhexadecanoyl-CoA + Nicotinamide adenine dinucleotide -> 3-Oxohexadecanoyl-CoA + H+ + Nicotinamide adenine dinucleotide - reduced  (cytosol)
   Genes: WP_011002449.1 or WP_011003615.1

39. Acetyl-CoA acyltransferase (hexadecanoyl-CoA), (r) (ACACT8r)
   3-Oxooctadecanoyl-CoA + Coenzyme A <-> Acetyl-CoA + Palmitoyl-CoA (n-C16:0CoA)  (cytosol)
   Genes: WP_011001579.1

40. Acetyl-CoA carboxylase (ACCOAC), EC 6.4.1.2
   Acetyl-CoA + ATP + Bicarbonate -> ADP + H+ + Malonyl-CoA + Phosphate  (cytosol)
   Genes: NY025_RS15615 [WP_011001119_1] and WP_011001916.1 and WP_011002693.1 and WP_011002694.1

41. Malonyl-CoA-ACP transacylase (MCOATA), EC 2.3.1.86
   Acyl carrier protein + Malonyl-CoA <-> Coenzyme A + Malonyl-[acyl-carrier protein]  (cytosol)
   Genes: WP_011001003.1 or (acpP [WP_003268817_1] and WP_011001003.1)

42. Fatty acid biosynthesis (n-C12:0) (C120SN)
   Acetoacetyl-ACP + 14 H+ + 4 Malonyl-[acyl-carrier protein] + 10 Nicotinamide adenine dinucleotide phosphate - reduced -> 4 Acyl carrier protein + 4 CO2 + Dodecanoyl-ACP (n-C12:0ACP) + 5 H2O + 10 Nicotinamide adenine dinucleotide phosphate  (cytosol)
   Genes: (fabG [WP_011001004_1] and WP_011001005.1 and WP_011001122.1 and WP_011001364.1) or (fabG [WP_011001004_1] and WP_011001122.1 and WP_011001364.1 and WP_011003669.1)

43. Acetyl-CoA ACP transacylase (ACOATA), EC 2.3.1.86
   Acyl carrier protein + Acetyl-CoA <-> Acetyl-ACP + Coenzyme A  (cytosol)
   Genes: WP_011000388.1 or WP_011001002.1 or WP_011001005.1 or WP_011003509.1 or WP_011003669.1 or (acpP [WP_003268817_1] and WP_011001002.1)

44. Beta-ketoacyl-ACP synthase (KAS14), EC 2.3.1.86
   Acetyl-ACP + H+ + Malonyl-[acyl-carrier protein] -> Acyl carrier protein + Acetoacetyl-ACP + CO2  (cytosol)
   Genes: WP_011000388.1 or WP_011001005.1 or WP_011003509.1 or WP_011003669.1 or WP_011003673.1

45. Fatty acid biosynthesis (n-C14:0) (C140SN)
   Acetoacetyl-ACP + 17 H+ + 5 Malonyl-[acyl-carrier protein] + 12 Nicotinamide adenine dinucleotide phosphate - reduced -> 5 Acyl carrier protein + 5 CO2 + 6 H2O + Myristoyl-ACP (n-C14:0ACP) + 12 Nicotinamide adenine dinucleotide phosphate  (cytosol)
   Genes: (fabG [WP_011001004_1] and WP_011001005.1 and WP_011001122.1 and WP_011001364.1) or (fabG [WP_011001004_1] and WP_011001122.1 and WP_011001364.1 and WP_011003669.1)

46. Fatty acid biosynthesis (n-C16:0) (C160SN)
   Acetoacetyl-ACP + 20 H+ + 6 Malonyl-[acyl-carrier protein] + 14 Nicotinamide adenine dinucleotide phosphate - reduced -> 6 Acyl carrier protein + 6 CO2 + 7 H2O + 14 Nicotinamide adenine dinucleotide phosphate + Palmitoyl-ACP (n-C16:0ACP)  (cytosol)
   Genes: (fabG [WP_011001004_1] and WP_011001005.1 and WP_011001122.1 and WP_011001364.1) or (fabG [WP_011001004_1] and WP_011001122.1 and WP_011001364.1 and WP_011003669.1)

47. 3-hydroxy-myristoyl-ACP synthesis (KAS16)
   Dodecanoyl-ACP (n-C12:0ACP) + 2 H+ + Malonyl-[acyl-carrier protein] + Nicotinamide adenine dinucleotide phosphate - reduced -> (R)-3-Hydroxytetradecanoyl-[acyl-carrier protein] + Acyl carrier protein + CO2 + Nicotinamide adenine dinucleotide phosphate  (cytosol)
   Genes: (fabG [WP_011001004_1] and WP_011001005.1) or (fabG [WP_011001004_1] and WP_011003669.1)

48. Beta-ketoacyl-ACP synthase (2) (KAS15), EC 2.3.1.180
   Acetyl-CoA + H+ + Malonyl-[acyl-carrier protein] -> Acetoacetyl-ACP + CO2 + Coenzyme A  (cytosol)
   Genes: WP_011000388.1 or WP_011001002.1 or WP_011001005.1 or WP_011003509.1

49. Malonyl-ACP decarboxylase (MACPD), EC 4.1.1.87
   H+ + Malonyl-[acyl-carrier protein] -> Acetyl-ACP + CO2  (cytosol)
   Genes: WP_011000388.1 or WP_011001005.1 or WP_011003509.1 or WP_011003669.1

50. Acetyl-CoA C-acyltransferase (decanoyl-CoA) (r) (ACACT5r), EC 2.3.1.9
   3-Oxododecanoyl-CoA + Coenzyme A -> Acetyl-CoA + Decanoyl-CoA (n-C10:0CoA)  (cytosol)
   Genes: WP_011000436.1 or WP_011001579.1

51. CDP-Diacylglycerol pyrophostatase (Ecoli) (CDAPPA_EC)
   H2O + 0.02 CDPdiacylglycerol (E coli) -> CMP + 2 H+ + 0.02 Phosphatidate (E.coli)  (cytosol)

52. CDP-Diacylglycerol synthetase (Ecoli) (DASYN_EC)
   CTP + H+ + 0.02 Phosphatidate (E.coli) <-> Diphosphate + 0.02 CDPdiacylglycerol (E coli)  (cytosol)
   Genes: WP_011001358.1

53. 3-hydroxyacyl-CoA dehydrogenase (3-oxododecanoyl-CoA) (HACD5), EC 1.1.1.35
   3-Oxododecanoyl-CoA + H+ + Nicotinamide adenine dinucleotide - reduced <-> (S)-3-Hydroxydodecanoyl-CoA + Nicotinamide adenine dinucleotide  (cytosol)
   Genes: WP_011000211.1 or WP_011000435.1

54. 3-hydroxyacyl-CoA dehydrogenase (3-oxododecanoyl-CoA) (HACD5i), EC 1.1.1.35
   (S)-3-Hydroxydodecanoyl-CoA + Nicotinamide adenine dinucleotide -> 3-Oxododecanoyl-CoA + H+ + Nicotinamide adenine dinucleotide - reduced  (cytosol)
   Genes: WP_011002449.1 or WP_011003615.1

55. 3-hydroxyacyl-CoA dehydrogenase (3-oxooctadecanoyl-CoA), peroxisomal (HACD8), EC 1.1.1.35
   3-Oxooctadecanoyl-CoA + H+ + Nicotinamide adenine dinucleotide - reduced <-> (S)-3-Hydroxyoctadecanoyl-CoA + Nicotinamide adenine dinucleotide  (cytosol)
   Genes: WP_011000211.1

56. 3-hydroxyacyl-CoA dehydrogenase (3-oxooctadecanoyl-CoA) (HACD8i), EC 1.1.1.35
   (S)-3-Hydroxyoctadecanoyl-CoA + Nicotinamide adenine dinucleotide -> 3-Oxooctadecanoyl-CoA + H+ + Nicotinamide adenine dinucleotide - reduced  (cytosol)
   Genes: WP_011003615.1

Genes: WP_011000436.1, WP_011001574.1, WP_011001579.1, WP_011001699.1, WP_011002179.1, NY025_RS15615, WP_011001916.1, WP_011002693.1, WP_011002694.1, WP_011000434.1, WP_011000496.1, WP_011001979.1, WP_011001980.1, WP_011003357.1, WP_011003950.1, WP_011000388.1, WP_011001002.1, WP_011001005.1, WP_011003509.1, WP_011003669.1, acpP, fabG, WP_011001122.1, WP_011001364.1, WP_011003356.1, WP_011003615.1, WP_011003946.1, WP_011001358.1, WP_011002778.1, WP_043876608.1, WP_011000211.1, WP_011002449.1, WP_011000435.1, WP_011003673.1, WP_011000243.1, WP_011001003.1